A KEGG organism pathway
Organism: Vibrio spartinae (Prokaryotes > Bacteria > other Gammaproteobacteria > Vibrio)
Derived from the reference map by orthology, which does not show that the pathway is active here.

Reactions
D-Glucose 1-phosphate => UDP-glucose. UTP + D-Glucose 1-phosphate <=> Diphosphate + UDP-glucose (R00289, EC 2.7.7.9). Catalysed by UTP--glucose-1-phosphate uridylyltransferase: gtaB (Vspart_02990).
Cellobiose => D-Glucose. Cellobiose + H2O <=> 2 D-Glucose (R00306, EC 3.2.1.21). Catalysed by beta-glucosidase: Vspart_04272; beta-glucosidase: bglB_2 (Vspart_03828).
Cellulose => Cellodextrin. Cellulose + H2O <=> Cellulose + Cellodextrin (R11307, EC 3.2.1.4). Catalysed by endoglucanase: celC (Vspart_02161).
Cellodextrin => Cellobiose + D-Glucose. Cellodextrin + (n-2) H2O <=> (n-2) D-Glucose + Cellobiose (R02887, EC 3.2.1.21). Catalysed by beta-glucosidase: Vspart_04272; beta-glucosidase: bglB_2.
Cellodextrin <=> Cellobiose (R11308, EC 3.2.1.4). Catalysed by endoglucanase: celC.
Maltose => D-Glucose. Maltose + H2O <=> 2 D-Glucose (R00028, EC 3.2.1.20). Catalysed by alpha-glucosidase: yicI_1 (Vspart_02930).
Sucrose => D-Glucose + D-Fructose. Sucrose + H2O <=> D-Fructose + D-Glucose (R00801, EC 3.2.1.20, 3.2.1.26). Catalysed by alpha-glucosidase: yicI_1; beta-fructofuranosidase: scrB (Vspart_02132).
Sucrose => Sucrose 6-phosphate. Sucrose + Protein N(pi)-phospho-L-histidine <=> Sucrose 6-phosphate + Protein histidine (R00811, EC 2.7.1.211). Catalysed by sucrose PTS system EIIBCA or EIIBC component: sacX (Vspart_02134).
Sucrose 6-phosphate => D-Fructose + D-Glucose 6-phosphate. Sucrose 6-phosphate + H2O <=> D-Fructose + D-Glucose 6-phosphate (R03921, EC 3.2.1.26). Catalysed by beta-fructofuranosidase: scrB.
beta-D-Glucoside => D-Glucose. beta-D-Glucoside + H2O <=> D-Glucose + ROH (R03527, EC 3.2.1.21). Catalysed by beta-glucosidase: Vspart_04272; beta-glucosidase: bglB_2.

Compounds on the reference map, across all species
UDP-glucose; D-Glucose; D-Fructose 6-phosphate; Sucrose; D-Glucose 6-phosphate; D-Fructose; D-Glucose 1-phosphate; Cellobiose; Maltose; Isomaltose; Starch; Dextran; GDP-glucose; ADP-glucose; CDP-glucose; beta-D-Glucose 1-phosphate; alpha,alpha'-Trehalose 6-phosphate; Amylose; Dextrin; Cellulose; beta-D-Glucoside; 1,3-beta-D-Glucan; Cyclomaltodextrin; alpha,alpha-Trehalose; alpha-D-Glucose 1,6-bisphosphate; Levanbiose; Cellodextrin; Maltodextrin; Sucrose 6'-phosphate; Maltose 6'-phosphate; (2,1-beta-D-Fructosyl)n; 6-Phospho-beta-D-glucosyl-(1,4)-D-glucose; 3-Ketosucrose; Levan; 1-alpha-D-[(1->4)-alpha-D-Glucosyl](n-1)-alpha-D-glucopyranoside; Sucrose 6-phosphate; alpha-Maltose 1-phosphate

Name of this pathway: Starch and sucrose metabolism - Vibrio spartinae
KEGG pathway vsr00500
Class: Metabolism > Carbohydrate metabolism

Modules complete in this genome
Glycogen biosynthesis, glucose-1P => glycogen/starch (M00854)

Related pathways
Glycolysis / Gluconeogenesis; Mycolic acid biosynthesis; Amino sugar and nucleotide sugar metabolism
